Pyrroloquinoline quinone biosynthesis in Cohnella zeiphila

Class: Cofactor biosynthesis. Proteins placed by automatic annotation (unreviewed entries).

Member: pyrroloquinoline-quinone synthase (EC 1.3.3.11). Genes: pqqC (H7C18_30370, A0A7X0SSC7)
  6-(2-amino-2-carboxyethyl)-7,8-dioxo-1,2,3,4,7,8-hexahydroquinoline-2,4-dicarboxylate + 3 O2 = pyrroloquinoline quinone + 2 H2O2 + 2 H2O + H(+) [RHEA:10692]
Member: PqqA peptide cyclase (EC 1.21.98.4). Genes: pqqE (H7C18_30360, A0A7X0SU78)
  [PQQ precursor protein] + S-adenosyl-L-methionine = E-Y cross-linked-[PQQ precursor protein] + 5'-deoxyadenosine + L-methionine + H(+) [RHEA:56836]
Member: 3',5'-cyclic-nucleotide phosphodiesterase (EC 3.1.4.17). Genes: pqqB (H7C18_30375, A0A7X0SSA2)
  3',5'-cyclic UMP + H2O = UMP + H(+) [RHEA:70575]
  3',5'-cyclic CMP + H2O = CMP + H(+) [RHEA:72675]
Other members. Genes: pqqD (H7C18_30365, A0A7X0SUM8), pqqA (H7C18_30380, A0A7X0SWH0)
